Organism: Mus musculus (translated from human by orthology)
Evidence: text mining, prediction, high-throughput screens or automatic expansion of pathway diagrams; not curated as such by hand

Text-mined or predicted regulation:
Transcription factors without a cited paper, each regulates transcription of [this gene product]: Cebpa, Ctcf, E2f1, E2f4, Egr1, Ets1, Stat1 [PAZAR, DoRothEA confidence D]; Cebpb [ENCODE-proximal]

Target: Slc36a4
Identifier: A0A0R4J0Q3